Organism: Mesonia hippocampi. Proteins placed by automatic annotation (unreviewed entries).

Sub-pathway: L-tryptophan from chorismate
Step 5 of 5: tryptophan synthase (EC 4.2.1.20). Genes: trpB (GGR32_000104, A0A840EF63), GGR32_000103 (A0A840EL57)
  (1S,2R)-1-C-(indol-3-yl)glycerol 3-phosphate + L-serine = D-glyceraldehyde 3-phosphate + L-tryptophan + H2O [RHEA:10532]

Pathway: L-tryptophan biosynthesis (amino-acid biosynthesis) in Mesonia hippocampi.
